Homoserine biosynthesis

Organism: Nymphaea colorata
Source: Plant Reactome R-NCO-1119295; GO: L-homoserine biosynthetic process (GO:0009090)

Inferred computationally, by protein orthology, from the curated rice pathway; names of forms and residue numbers follow that pathway's proteins.

Parent pathway: Amino acid biosynthesis

Steps in order:

Step 1. aspartate kinase
Equation: L-Asp + ATP -> L-aspartyl-4-phosphate + ADP
Location: cytosol
Enzyme or catalyst: aspartate kinase, aspartate kinase activity (EC 2.7.2.4)
Where:
  L-Asp = L-aspartate(1-)
  L-aspartyl-4-phosphate = 4-phospho-L-aspartic acid
  aspartate kinase = any of Homologues of aspartokinase (LOC_OS03G63330.1), NC6G0156690
  Homologues of aspartokinase (LOC_OS03G63330.1) = any of NC2G0294480, NC7G0236520
Leads to: step 2
Leads on, in another pathway, to: aspartate-semialdehyde dehydrogenase plastidic (in Lysine biosynthesis VI)

Step 2. aspartate-semialdehyde dehydrogenase
Equation: L-aspartyl-4-phosphate + NADPH + H+ -> L-aspartate-semialdehyde + NADP+ + Pi
Location: cytosol
Enzyme or catalyst: aspartate-semialdehyde dehydrogenase, aspartate-semialdehyde dehydrogenase (NADP+) activity (EC 1.2.1.11)
Where:
  L-aspartate-semialdehyde = L-aspartic 4-semialdehyde
  aspartate-semialdehyde dehydrogenase = any of NC4G0030660, NC11G0121070
Leads to: step 3
Leads on, in another pathway, to: dihydrodipicolinate synthase (in Lysine biosynthesis I)

Step 3. homoserine dehydrogenase
Equation: L-aspartate-semialdehyde + H+ + NAD(P)H -> homoserine + NAD(P)+
Location: cytosol
Enzyme or catalyst: NC6G0156690, homoserine dehydrogenase activity (EC 1.1.1.3)
Where:
  NAD(P)H = any of NADH, NADPH
  homoserine = L-homoserine
  NAD(P)+ = any of NAD+, NADP+

Genes (5): NC11G0121070, NC2G0294480, NC4G0030660, NC6G0156690, NC7G0236520